Pathway: Pyruvate metabolism - Streptomyces secundicynarae
KEGG pathway ssec00620
Organism: Streptomyces secundicynarae (Prokaryotes > Bacteria > Actinomycetota > Streptomyces)
The steps and any description are KEGG's general ones. This genome's genes are matched to them by orthology.
Only part of this genome's gene assignments is listed here.
Class: Metabolism > Carbohydrate metabolism

C4-dicarboxylic acid cycle, NADP - malic enzyme type (module M00172, partly present)
1. Phosphoenolpyruvate => Oxaloacetate. Orthophosphate + Oxaloacetate <=> H2O + Phosphoenolpyruvate + CO2 (R00345, EC 4.1.1.31). Catalysed by phosphoenolpyruvate carboxylase: ppc (ABZO29_25885).
2. Oxaloacetate <=> (S)-Malate. Reaction R00343.
3. (S)-Malate <=> Pyruvate + CO2. Reaction R00216.
4. Pyruvate <=> Phosphoenolpyruvate. ATP + Pyruvate + Orthophosphate <=> AMP + Phosphoenolpyruvate + Diphosphate (R00206, EC 2.7.9.1). Catalysed by pyruvate, orthophosphate dikinase: ppdK (ABZO29_29510).

Further reactions
Pyruvate <=> Acetyl-CoA. 2 Reduced ferredoxin + Acetyl-CoA + CO2 + 2 H+ <=> 2 Oxidized ferredoxin + Pyruvate + CoA (R01196, EC 1.2.7.11). Catalysed by 2-oxoglutarate/2-oxoacid ferredoxin oxidoreductase subunit beta: ABZO29_19095.
Pyruvate + Thiamin diphosphate => 2-(alpha-Hydroxyethyl)thiamine diphosphate. Pyruvate + Thiamin diphosphate <=> 2-(alpha-Hydroxyethyl)thiamine diphosphate + CO2 (R00014, EC 1.2.4.1). Catalysed by pyruvate dehydrogenase E1 component subunit alpha: pdhA (ABZO29_43665); pyruvate dehydrogenase E1 component: aceE (ABZO29_30980), aceE (ABZO29_32450).
2-(alpha-Hydroxyethyl)thiamine diphosphate + Enzyme N6-(lipoyl)lysine <=> [Dihydrolipoyllysine-residue acetyltransferase] S-acetyldihydrolipoyllysine + Thiamin diphosphate (R03270, EC 1.2.4.1). Catalysed by pyruvate dehydrogenase E1 component subunit alpha: pdhA; pyruvate dehydrogenase E1 component: aceE.
Enzyme N6-(dihydrolipoyl)lysine <=> Enzyme N6-(lipoyl)lysine. Enzyme N6-(dihydrolipoyl)lysine + NAD+ <=> Enzyme N6-(lipoyl)lysine + NADH + H+ (R07618, EC 1.8.1.4). Catalysed by dihydrolipoyl dehydrogenase: lpdA (ABZO29_10715), lpdA (ABZO29_32470).
Acetyl-CoA <=> Acetyl phosphate. Acetyl-CoA + Orthophosphate <=> CoA + Acetyl phosphate (R00230, EC 2.3.1.8). Catalysed by phosphate acetyltransferase: pta (ABZO29_15215).
Phosphoenolpyruvate => Pyruvate. ATP + Pyruvate <=> ADP + Phosphoenolpyruvate (R00200, EC 2.7.1.40). Catalysed by pyruvate kinase: pyk (ABZO29_15225), pyk (ABZO29_33380).
Acetyl-CoA + Formate <=> Pyruvate. Acetyl-CoA + Formate <=> CoA + Pyruvate (R00212, EC 2.3.1.54). Catalysed by formate C-acetyltransferase: pflB (ABZO29_11120).
Acetyl-CoA => alpha-Isopropylmalate. alpha-Isopropylmalate + CoA <=> Acetyl-CoA + 3-Methyl-2-oxobutanoic acid + H2O (R01213, EC 2.3.3.13). Catalysed by 2-isopropylmalate synthase: cimA (ABZO29_14680), leuA (ABZO29_29325).
Phosphoenolpyruvate => Pyruvate. Nucleoside triphosphate + Pyruvate <=> NDP + Phosphoenolpyruvate (R02320, EC 2.7.1.40). Catalysed by pyruvate kinase: pyk.
Ethanol <=> Acetaldehyde. Ethanol + NADP+ <=> Acetaldehyde + NADPH + H+ (R00746, EC 1.1.1.2). Catalysed by alcohol dehydrogenase (NADP+): ABZO29_37055.
Acetaldehyde <=> Acetyl-CoA. Acetaldehyde + CoA + NAD+ <=> Acetyl-CoA + NADH + H+ (R00228, EC 1.2.1.10). Catalysed by acetaldehyde dehydrogenase / alcohol dehydrogenase: adhE (ABZO29_11110).
Acetaldehyde <=> Acetate. Acetaldehyde + NAD+ + H2O <=> Acetate + NADH + H+ (R00710, EC 1.2.1.3). Catalysed by aldehyde dehydrogenase (NAD+): ABZO29_20340, ABZO29_35415.
Ethanol <=> Acetaldehyde. Ethanol + NAD+ <=> Acetaldehyde + NADH + H+ (R00754, EC 1.1.1.1). Catalysed by acetaldehyde dehydrogenase / alcohol dehydrogenase: adhE.

Modules complete in this genome
Phosphate acetyltransferase-acetate kinase pathway, acetyl-CoA => acetate (M00579)
